# ECM-receptor interaction - Rhinichthys klamathensis goyatoka (western speckled dace)
KEGG pathway rkg04512
Organism: Rhinichthys klamathensis goyatoka (western speckled dace) (Eukaryotes > Animals > Fishes > Cypriniformes)
The steps and any description are KEGG's general ones. This genome's genes are matched to them by orthology.
Class: Environmental Information Processing > Signaling molecules and interaction

Interactions and regulation (reference wiring, genes placed by orthology)
* Key: -> activation, -| inhibition, => induced expression, =| repressed expression, --- binding, -+- dissociation, ..> indirect effect, -/- lost interaction, ... state change.
* col1a1a group (col1a1a, col1a1b, col1a2, col2a1a, col2a1b, col4a3, col4a4, col4a2, col4a1, col4a6, col4a5, col6a2, col6a1, col6a3, col6a4a, col9a1b, col9a1c, col9a2, col9a1a, col9a3, 130085068 [COL6A]) -> the complex of itgb1a + itga1
* lamc1 group (lamc1, lamb1b, lamb1a, lama1, lama2, lama5, lama4, lamb3, lamb4, lamc2, lamc3, si:ch211-241e1.3) -> the complex of itgb1a + itga1
* col1a1a group -> the complex of itga2.2 + itgb1a
* lamc1 group -> the complex of itga2.2 + itgb1a
* fn1a -> the complex of itga8 + itgb1a
* vtnb/vtna -> the complex of itga8 + itgb1a
* tnr group (tnr, tnn, tnca, tncb, 130071650 [TN]) -> the complex of itga8 + itgb1a
* the complex of npnta/130071734 [NPNT] + frem1a group (frem1a, frem2a, frem1b, frem2b) + fras1 -> the complex of itga8 + itgb1a
* vtnb/vtna -> the complex of itgav + itgb3a/itgb3b
* fn1a -> the complex of itgav + itgb3a/itgb3b
* vwf -> the complex of itgav + itgb3a/itgb3b
* col1a1a group -> cd44b
* cd44b is linked to Hyaluronic acid via Hyaluronic acid
* fn1a -> cd44b
* lamc1 group -> cd44b
* col1a1a group -> sdc4
* fn1a -> sdc4
* chad -> the complex of itga2.2 + itgb1a
* lamc1 group -> the complex of itga3a/itga3b + itgb1a
* reln -> the complex of itga3a/itga3b + itgb1a
* thbs1b group (thbs1b, thbs4a, thbs3b, thbs2a, thbs3a, comp, thbs2b, 130071834 [THBS1]) -> the complex of itga3a/itga3b + itgb1a
* col1a1a group -> the complex of itga3a/itga3b + itgb1a
* tnr group -> the complex of itga9 + itgb1a
* col1a1a group -> the complex of itga9 + itgb1a
* lamc1 group -> the complex of itga9 + itgb1a
* tnr group -> the complex of itgav + itgb3a/itgb3b
* thbs1b group -> the complex of itgav + itgb3a/itgb3b
* vtnb/vtna -> the complex of itga2b + itgb3a/itgb3b
* fn1a -> the complex of itga2b + itgb3a/itgb3b
* vwf -> the complex of itga2b + itgb3a/itgb3b
* thbs1b group -> the complex of itga2b + itgb3a/itgb3b
* thbs1b group -> sdc4
* tnr group -> sdc4
* lamc1 group -> sv2ca group (sv2ca, sv2, sv2a, sv2bb, sv2ba, 130073042 [SV2])
* fn1a -> the complex of itga3a/itga3b + itgb1a
* fn1a -> the complex of itga4 + itgb1a
* col1a1a group -> itgb1a
* col1a1a group -> the complex of itga11b/itga11a + itgb1a
* fn1a -> the complex of itgav + itgb1a
* vtnb/vtna -> the complex of itgav + itgb5
* fn1a -> the complex of itgb6 + itgav
* thbs1b group -> cd36
* vwf -> the complex of gp9 + gp1bb + 130105727 [GP1BA]
* fn1a -> the complex of itga5 + itgb1a
* lamc1 group -> the complex of itga6b/itga6a/itga6l + itgb1a
* vtnb/vtna -> the complex of itgav + itgb1a
* tnr group -> the complex of itgb6 + itgav
* col1a1a group -> itgav
* fn1a -> itgav
* lamc1 group -> itgav
* lamc1 group -> dag1
* agrn -> dag1
* hspg2 -> dag1
* lamc1 group -> the complex of itga7 + itgb1a
* fn1a -> the complex of itga4 + itgb7
* vtnb/vtna -> itgav
* lamc1 group -> the complex of itgb4 + itga6b/itga6a/itga6l
* hmmr is linked to Hyaluronic acid via Hyaluronic acid

Genes
* vwf (130071321): von Willebrand factor [K03900]
* thbs4a (130072491): thrombospondin 2/3/4/5 [K04659]
* thbs3b (130087960): thrombospondin 2/3/4/5 [K04659]
* thbs2a (130088285): thrombospondin 2/3/4/5 [K04659]
* thbs3a (130100634): thrombospondin 2/3/4/5 [K04659]
* comp (130100856): thrombospondin 2/3/4/5 [K04659]
* thbs2b (130102791): thrombospondin 2/3/4/5 [K04659]
* lamc1 (130071567): laminin, gamma 1 [K05635]
* lamb1b (130092546): laminin, beta 1 [K05636]
* lamb1a (130099356): laminin, beta 1 [K05636]
* lama1 (130078059): laminin, alpha 1/2 [K05637]
* lama2 (130101407): laminin, alpha 1/2 [K05637]
* fn1a (130078234): fibronectin 1a [K05717]
* itgb1a (130072095): integrin beta-1a isoform X1 [K05719]
* col1a1a (130070332): collagen type I alpha [K06236]
* col1a1b (130080626): collagen type I alpha [K06236]
* col1a2 (130084324): collagen type I alpha [K06236]
* col4a3 (130077904): collagen type IV alpha [K06237]
* col4a4 (130077913): collagen type IV alpha [K06237]
* col4a2 (130085840): collagen type IV alpha [K06237]
* col4a1 (130085841): collagen type IV alpha [K06237]
* col4a6 (130091189): collagen type IV alpha [K06237]
* col4a5 (130091190): collagen type IV alpha [K06237]
* col6a2 (130083562): collagen type VI alpha [K06238]
* col6a1 (130083568): collagen type VI alpha [K06238]
* 130085068: collagen type VI alpha [K06238]
* col6a3 (130085927): collagen type VI alpha [K06238]
* col6a4a (130104394): collagen type VI alpha [K06238]
* lama5 (130084647): laminin, alpha 3/5 [K06240]
* si:ch211-241e1.3 (130095847): laminin, alpha 3/5 [K06240]
* lama4 (130084898): laminin, alpha 4 [K06241]
* lamb3 (130072705): laminin, beta 3 [K06244]
* lamb4 (130099355): laminin, beta 4 [K06245]
* lamc2 (130071559): laminin, gamma 2 [K06246]
* lamc3 (130076338): laminin, gamma 3 [K06247]
* chad (130088716): chondroadherin [K06248]
* reln (130079359): reelin [K06249; EC 3.4.21.-]
* vtnb (130095463): vitronectin [K06251]
* vtna (130104577): vitronectin [K06251]
* tnr (130071614): tenascin [K06252]
* tnn (130071615): tenascin [K06252]
* 130071650: tenascin [K06252]
* tnca (130088202): tenascin [K06252]
* tncb (130089824): tenascin [K06252]
* agrn (130102174): agrin [K06254]
* hspg2 (130073070): basement membrane-specific heparan sulfate proteoglycan core protein [K06255]
* cd44b (130083250): CD44 antigen [K06256]
* sv2ca (130069473): MFS transporter, VNT family, synaptic vesicle glycoprotein 2 [K06258]
* 130073042: MFS transporter, VNT family, synaptic vesicle glycoprotein 2 [K06258]
* sv2 (130073677): MFS transporter, VNT family, synaptic vesicle glycoprotein 2 [K06258]
* sv2a (130077683): MFS transporter, VNT family, synaptic vesicle glycoprotein 2 [K06258]
* sv2bb (130085182): MFS transporter, VNT family, synaptic vesicle glycoprotein 2 [K06258]
* sv2ba (130091350): MFS transporter, VNT family, synaptic vesicle glycoprotein 2 [K06258]
* cd36 (130082671): platelet glycoprotein 4 [K06259]
* 130105727: platelet glycoprotein Ib alpha chain [K06261]
* gp1bb (130091475): platelet glycoprotein Ib beta chain [K06262]
* gp9 (130094780): glycoprotein IX (platelet) isoform X1 [K06263]
* dag1 (130093613): dystroglycan 1 [K06265]
* hmmr (130075601): hyaluronan mediated motility receptor [K06267]
* itga2b (130075278): integrin alpha-IIb [K06476]
* itga1 (130087055): integrin alpha-1 [K06480]
* itga2.2 (130087140): integrin alpha-2 [K06481]
* itga3a (130075839): LOW QUALITY PROTEIN: integrin alpha-3 [K06482]
* itga3b (130080551): integrin alpha-3b [K06482]
* itga4 (130100277): integrin alpha-4 isoform X1 [K06483]
* itga5 (130090497): integrin alpha-5 [K06484]
* itga6b (130087858): integrin alpha-6b isoform X1 [K06485]
* itga6a (130102875): integrin alpha-6 isoform X1 [K06485]
* itga6l (130103924): integrin alpha-6 [K06485]
* itgav (130076678): integrin alpha-V [K06487]
* itgb3a (130075291): integrin beta-3a [K06493]
* itgb3b (130088714): integrin beta-3b isoform X1 [K06493]
* itgb4 (130091668): integrin beta-4 isoform X1 [K06525]
* itga7 (130086285): integrin alpha-7 [K06583]
* itga8 (130069276): integrin alpha-8 [K06584]
* itga9 (130085084): integrin alpha-9 [K06585]
* itga11b (130070519): integrin alpha-11 isoform X1 [K06587]
* itga11a (130082984): integrin alpha-11a isoform X1 [K06587]
* itgb5 (130085892): integrin beta-5 isoform X1 [K06588]
* itgb6 (130086667): integrin beta-6 [K06589]
* itgb7 (130087543): integrin beta-7 [K06590]
* 130071734: nephronectin [K06824]
* npnta (130087319): nephronectin [K06824]
* col9a1b (130075358): collagen type IX alpha [K08131]
* col9a1c (130077353): collagen type IX alpha [K08131]
* col9a2 (130084346): collagen type IX alpha [K08131]
* col9a1a (130086660): collagen type IX alpha [K08131]
* col9a3 (130094813): collagen type IX alpha [K08131]
* sdc4 (130104047): syndecan 4 [K16338]
* 130071834: thrombospondin 1 [K16857]
* thbs1b (130075459): thrombospondin 1 [K16857]
* col2a1a (130086198): collagen type II alpha [K19719]
* col2a1b (130086277): collagen type II alpha [K19719]
* fras1 (130072054): extracelluar matrix protein FRAS1 [K23379]
* frem1a (130075621): FRAS1-related extracelluar matrix protein 1/2 [K23380]
* frem2a (130082848): FRAS1-related extracelluar matrix protein 1/2 [K23380]
* frem1b (130089268): FRAS1-related extracelluar matrix protein 1/2 [K23380]
* frem2b (130105818): FRAS1-related extracelluar matrix protein 1/2 [K23380]
